A KEGG organism pathway
Organism: Robiginitalea biformata (Prokaryotes > Bacteria > Bacteroidota > Robiginitalea)
The steps and any description are KEGG's general ones. This genome's genes are matched to them by orthology.

Reactions:
* UDP-N-acetyl-alpha-D-glucosamine => UDP-N-acetyl-3-(1-carboxyvinyl)-D-glucosamine. Phosphoenolpyruvate + UDP-N-acetyl-alpha-D-glucosamine <=> UDP-N-acetyl-3-(1-carboxyvinyl)-D-glucosamine + Orthophosphate (R00660, EC 2.5.1.7). Catalysed by UDP-N-acetylglucosamine 1-carboxyvinyltransferase: RB2501_13674.
* UDP-N-acetyl-3-(1-carboxyvinyl)-D-glucosamine => UDP-N-acetylmuramate. UDP-N-acetylmuramate + NAD+ <=> UDP-N-acetyl-3-(1-carboxyvinyl)-D-glucosamine + NADH + H+ (R03191, EC 1.3.1.98). Catalysed by UDP-N-acetylmuramate dehydrogenase: RB2501_02400.
* UDP-N-acetylmuramate => UDP-N-acetylmuramoyl-L-alanine. ATP + UDP-N-acetylmuramate + L-Alanine <=> ADP + Orthophosphate + UDP-N-acetylmuramoyl-L-alanine (R03193, EC 6.3.2.8). Catalysed by UDP-N-acetylmuramate--alanine ligase: RB2501_02855.
* UDP-N-acetylmuramoyl-L-alanine => UDP-N-acetylmuramoyl-L-alanyl-D-glutamate. ATP + UDP-N-acetylmuramoyl-L-alanine + D-Glutamate <=> ADP + Orthophosphate + UDP-N-acetylmuramoyl-L-alanyl-D-glutamate (R02783, EC 6.3.2.9). Catalysed by UDP-N-acetylmuramoylalanine--D-glutamate ligase: RB2501_02870.
* UDP-N-acetylmuramoyl-L-alanyl-gamma-D-glutamyl-L-lysine + D-Alanyl-D-alanine => UDPMurNAc(oyl-L-Ala-D-gamma-Glu-L-Lys-D-Ala-D-Ala). ATP + UDP-N-acetylmuramoyl-L-alanyl-gamma-D-glutamyl-L-lysine + D-Alanyl-D-alanine <=> ADP + Orthophosphate + UDPMurNAc(oyl-L-Ala-D-gamma-Glu-L-Lys-D-Ala-D-Ala) (R04573, EC 6.3.2.10). Catalysed by UDP-N-acetylmuramoyl-tripeptide--D-alanyl-D-alanine ligase: RB2501_09620.
* UDPMurNAc(oyl-L-Ala-D-gamma-Glu-L-Lys-D-Ala-D-Ala) + di-trans,poly-cis-Undecaprenyl phosphate => MurAc(oyl-L-Ala-D-gamma-Glu-L-Lys-D-Ala-D-Ala)-diphospho-undecaprenol. UDPMurNAc(oyl-L-Ala-D-gamma-Glu-L-Lys-D-Ala-D-Ala) + di-trans,poly-cis-Undecaprenyl phosphate <=> UMP + MurAc(oyl-L-Ala-D-gamma-Glu-L-Lys-D-Ala-D-Ala)-diphospho-undecaprenol (R05629, EC 2.7.8.13). Catalysed by phospho-N-acetylmuramoyl-pentapeptide-transferase: RB2501_02875.
* MurAc(oyl-L-Ala-D-gamma-Glu-L-Lys-D-Ala-D-Ala)-diphospho-undecaprenol => Undecaprenyl-diphospho-N-acetylmuramoyl-(N-acetylglucosamine)-L-alanyl-gamma-D-glutamyl-L-lysyl-D-alanyl-D-alanine. MurAc(oyl-L-Ala-D-gamma-Glu-L-Lys-D-Ala-D-Ala)-diphospho-undecaprenol + UDP-N-acetyl-alpha-D-glucosamine <=> Undecaprenyl-diphospho-N-acetylmuramoyl-(N-acetylglucosamine)-L-alanyl-gamma-D-glutamyl-L-lysyl-D-alanyl-D-alanine + UDP (R05662, EC 2.4.1.227). Catalysed by UDP-N-acetylglucosamine--N-acetylmuramyl-(pentapeptide) pyrophosphoryl-undecaprenol N-acetylglucosamine transferase: RB2501_02860.
* UDP-N-acetylmuramoyl-L-alanyl-D-glutamate => UDP-N-acetylmuramoyl-L-alanyl-gamma-D-glutamyl-meso-2,6-diaminopimelate. ATP + UDP-N-acetylmuramoyl-L-alanyl-D-glutamate + meso-2,6-Diaminoheptanedioate <=> ADP + Orthophosphate + UDP-N-acetylmuramoyl-L-alanyl-gamma-D-glutamyl-meso-2,6-diaminopimelate (R02788, EC 6.3.2.13). Catalysed by UDP-N-acetylmuramoyl-L-alanyl-D-glutamate--2,6-diaminopimelate ligase: RB2501_02880.
* UDP-N-acetylmuramoyl-L-alanyl-gamma-D-glutamyl-meso-2,6-diaminopimelate + D-Alanyl-D-alanine => UDP-N-acetylmuramoyl-L-alanyl-D-glutamyl-6-carboxy-L-lysyl-D-alanyl-D-alanine. ATP + UDP-N-acetylmuramoyl-L-alanyl-gamma-D-glutamyl-meso-2,6-diaminopimelate + D-Alanyl-D-alanine <=> ADP + Orthophosphate + UDP-N-acetylmuramoyl-L-alanyl-D-glutamyl-6-carboxy-L-lysyl-D-alanyl-D-alanine (R04617, EC 6.3.2.10). Catalysed by UDP-N-acetylmuramoyl-tripeptide--D-alanyl-D-alanine ligase: RB2501_09620.
* UDP-N-acetylmuramoyl-L-alanyl-D-glutamyl-6-carboxy-L-lysyl-D-alanyl-D-alanine + di-trans,poly-cis-Undecaprenyl phosphate => Undecaprenyl-diphospho-N-acetylmuramoyl-L-alanyl-D-glutamyl-meso-2,6-diaminopimeloyl-D-alanyl-D-alanine. UDP-N-acetylmuramoyl-L-alanyl-D-glutamyl-6-carboxy-L-lysyl-D-alanyl-D-alanine + di-trans,poly-cis-Undecaprenyl phosphate <=> UMP + Undecaprenyl-diphospho-N-acetylmuramoyl-L-alanyl-D-glutamyl-meso-2,6-diaminopimeloyl-D-alanyl-D-alanine (R05630, EC 2.7.8.13). Catalysed by phospho-N-acetylmuramoyl-pentapeptide-transferase: RB2501_02875.
* Undecaprenyl-diphospho-N-acetylmuramoyl-L-alanyl-D-glutamyl-meso-2,6-diaminopimeloyl-D-alanyl-D-alanine => Undecaprenyl-diphospho-N-acetylmuramoyl-(N-acetylglucosamine)-L-alanyl-D-glutamyl-meso-2,6-diaminopimeloyl-D-alanyl-D-alanine. Undecaprenyl-diphospho-N-acetylmuramoyl-L-alanyl-D-glutamyl-meso-2,6-diaminopimeloyl-D-alanyl-D-alanine + UDP-N-acetyl-alpha-D-glucosamine <=> Undecaprenyl-diphospho-N-acetylmuramoyl-(N-acetylglucosamine)-L-alanyl-D-glutamyl-meso-2,6-diaminopimeloyl-D-alanyl-D-alanine + UDP (R05032, EC 2.4.1.227). Catalysed by UDP-N-acetylglucosamine--N-acetylmuramyl-(pentapeptide) pyrophosphoryl-undecaprenol N-acetylglucosamine transferase: RB2501_02860.
* UDP-N-acetyl-3-(1-carboxyvinyl)-D-glucosamine => UDP-N-acetylmuramate. UDP-N-acetylmuramate + NADP+ <=> UDP-N-acetyl-3-(1-carboxyvinyl)-D-glucosamine + NADPH + H+ (R03192, EC 1.3.1.98). Catalysed by UDP-N-acetylmuramate dehydrogenase: RB2501_02400.
* D-Alanine <=> D-Alanyl-D-alanine. ATP + 2 D-Alanine <=> ADP + Orthophosphate + D-Alanyl-D-alanine (R01150, EC 6.3.2.4). Catalysed by D-alanine-D-alanine ligase: RB2501_02270.
* trans,trans-Farnesyl diphosphate => di-trans,poly-cis-Undecaprenyl diphosphate. trans,trans-Farnesyl diphosphate + 8 Isopentenyl diphosphate <=> di-trans,poly-cis-Undecaprenyl diphosphate + 8 Diphosphate (R06447, EC 2.5.1.31). Catalysed by undecaprenyl diphosphate synthase: RB2501_03270.
* di-trans,poly-cis-Undecaprenyl diphosphate => di-trans,poly-cis-Undecaprenyl phosphate. di-trans,poly-cis-Undecaprenyl diphosphate + H2O <=> di-trans,poly-cis-Undecaprenyl phosphate + Orthophosphate (R05627, EC 3.6.1.27). Catalysed by undecaprenyl-diphosphatase: RB2501_08295; undecaprenyl-diphosphatase: RB2501_02505, RB2501_11547.

Other genes on the map:
* RB2501_06430: penicillin-binding protein 1A (PBP-1a) [K05366; EC 2.4.99.28, 3.4.16.4]
* RB2501_01970: penicillin-binding protein 1A, putative [K05366; EC 2.4.99.28, 3.4.16.4]
* RB2501_08925: putative penicillin-binding protein 2 [K05515; EC 3.4.16.4]
* RB2501_02885: penicillin-binding protein [K03587; EC 3.4.16.4]
* RB2501_00711: hypothetical protein [K07259; EC 3.4.16.4, 3.4.21.-]
* RB2501_05985: beta-N-acetylglucosaminidase [K21469; EC 3.4.16.4]

Name of this pathway: Peptidoglycan biosynthesis - Robiginitalea biformata
KEGG pathway rbi00550
Class: Metabolism > Glycan biosynthesis and metabolism
